Organism: Clostridium vincentii. Proteins placed by automatic annotation (unreviewed entries).

Sub-pathway: L-glutamate 5-semialdehyde from L-glutamate
Step 1 of 2: glutamate 5-kinase (EC 2.7.2.11). Genes: proB (CLVI_32770, A0A2T0B6Z4)
  L-glutamate + ATP = L-glutamyl 5-phosphate + ADP [RHEA:14877]
Step 2 of 2: glutamate-5-semialdehyde dehydrogenase (EC 1.2.1.41). Genes: proA (CLVI_32760, A0A2T0B6Z8)
  L-glutamate 5-semialdehyde + phosphate + NADP(+) = L-glutamyl 5-phosphate + NADPH + H(+) [RHEA:19541]

Sub-pathway: L-proline from L-glutamate 5-semialdehyde
Step 1 of 1: pyrroline-5-carboxylate reductase (EC 1.5.1.2). Genes: proC (CLVI_25370, A0A2T0BBZ9)
  L-proline + NAD(+) = (S)-1-pyrroline-5-carboxylate + NADH + 2 H(+) [RHEA:14105]
  L-proline + NADP(+) = (S)-1-pyrroline-5-carboxylate + NADPH + 2 H(+) [RHEA:14109]

Pathway: L-proline biosynthesis (amino-acid biosynthesis) in Clostridium vincentii.
